Phosphatidylethanolamine biosynthesis in Luteimonas yindakuii

Class: Phospholipid metabolism. Proteins placed by automatic annotation (unreviewed entries).

Sub-pathway: phosphatidylethanolamine from CDP-diacylglycerol
Step 2 of 2: phosphatidylserine decarboxylase (EC 4.1.1.65). Genes: psd (E4582_05415, A0A4Z1RKX4)
  a 1,2-diacyl-sn-glycero-3-phospho-L-serine + H(+) = a 1,2-diacyl-sn-glycero-3-phosphoethanolamine + CO2 [RHEA:20828]
